Organism: Geomonas silvestris. Proteins placed by automatic annotation (unreviewed entries).

Sub-pathway: dimethylallyl diphosphate from (2E)-4-hydroxy-3-methylbutenyl diphosphate
Step 1 of 1: 4-hydroxy-3-methylbut-2-enyl diphosphate reductase (EC 1.17.7.4). Genes: ispH (GMST_25680, A0A6V8MKI7)
  isopentenyl diphosphate + 2 oxidized [2Fe-2S]-[ferredoxin] + H2O = (2E)-4-hydroxy-3-methylbut-2-enyl diphosphate + 2 reduced [2Fe-2S]-[ferredoxin] + 2 H(+) [RHEA:24488]
  dimethylallyl diphosphate + 2 oxidized [2Fe-2S]-[ferredoxin] + H2O = (2E)-4-hydroxy-3-methylbut-2-enyl diphosphate + 2 reduced [2Fe-2S]-[ferredoxin] + 2 H(+) [RHEA:24825]

Pathway: dimethylallyl diphosphate biosynthesis (isoprenoid biosynthesis) in Geomonas silvestris.
